Pathway: Cutin, suberine and wax biosynthesis - Amaranthus tricolor (tampala)
KEGG pathway atri00073
Organism: Amaranthus tricolor (tampala) (Eukaryotes > Plants > Eudicots > Amaranth family)
Derived from the reference map by orthology, which does not show that the pathway is active here.
Class: Metabolism > Lipid metabolism

Reactions
- Long-chain aldehyde => Alkane. Long-chain aldehyde <=> Alkane + CO (R09466, EC 4.1.99.5). Catalysed by aldehyde decarbonylase: 130809722, 130827164.
- Hexadecanoic acid => 16-Hydroxypalmitate. Hexadecanoic acid + [Reduced NADPH---hemoprotein reductase] + Oxygen <=> 16-Hydroxypalmitate + [Oxidized NADPH---hemoprotein reductase] + H2O (R09451, EC 1.14.14.80, 1.14.-.-). Catalysed by fatty acid omega-hydroxylase: 130811327; long-chain fatty acid omega-monooxygenase: 130820869.
- Feruloyl-CoA + 16-Hydroxypalmitate => 16-Feruloyloxypalmitate. Feruloyl-CoA + 16-Hydroxypalmitate <=> CoA + 16-Feruloyloxypalmitate (R09106, EC 2.3.1.188). Catalysed by omega-hydroxypalmitate O-feruloyl transferase: 130820833, 130823722, 130823723, 130798634, 130815473, 130815547.
- 16-Hydroxypalmitate <=> 16-Oxopalmitate (R09448, EC 1.1.-.-). Catalysed by fatty acid omega-hydroxy dehydrogenase: 130812642, 130813160.
- 16-Hydroxypalmitate => 10,16-Dihydroxyhexadecanoic acid. 16-Hydroxypalmitate + NADPH + Oxygen + H+ <=> 10,16-Dihydroxyhexadecanoic acid + NADP+ + H2O (R09460, EC 1.14.-.-). Catalysed by cytochrome P450 family 77 subfamily A: 130814627, 130817467.
- (9Z)-Octadecenoic acid => 18-Hydroxyoleate. (9Z)-Octadecenoic acid + [Reduced NADPH---hemoprotein reductase] + Oxygen <=> 18-Hydroxyoleate + [Oxidized NADPH---hemoprotein reductase] + H2O (R09452, EC 1.14.14.80). Catalysed by long-chain fatty acid omega-monooxygenase: 130826859, 130813909; long-chain fatty acid omega-monooxygenase: 130820869.
- 18-Hydroxyoleate <=> 18-Oxooleate (R09455, EC 1.1.-.-). Catalysed by fatty acid omega-hydroxy dehydrogenase: 130812642, 130813160.
- 18-Hydroxyoleate => 9,10-Epoxy-18-hydroxystearate. 18-Hydroxyoleate + Lipid hydroperoxide <=> 9,10-Epoxy-18-hydroxystearate + Alcohol (R09463, EC 1.11.2.3). Catalysed by peroxygenase: 130824323, 130826021, 130815684.
- Docosanoic acid => 22-Hydroxydocosanoate. Docosanoic acid + NADPH + Oxygen + H+ <=> 22-Hydroxydocosanoate + NADP+ + H2O (R09454, EC 1.14.-.-). Catalysed by fatty acid omega-hydroxylase: 130805037, 130799230.
- 22-Hydroxydocosanoate <=> 22-Oxodocosanoate (R09456, EC 1.1.-.-). Catalysed by fatty acid omega-hydroxy dehydrogenase: 130812642, 130813160.
- (9Z)-Octadecenoic acid => 9,10-Epoxystearate. (9Z)-Octadecenoic acid + Lipid hydroperoxide <=> 9,10-Epoxystearate + Alcohol (R09462, EC 1.11.2.3). Catalysed by peroxygenase: 130824323, 130826021, 130815684.
- 9,10-Epoxystearate => 9,10-Epoxy-18-hydroxystearate. 9,10-Epoxystearate + NADPH + Oxygen + H+ <=> 9,10-Epoxy-18-hydroxystearate + NADP+ + H2O (R09453, EC 1.14.-.-). Catalysed by fatty acid omega-hydroxylase: 130798661, 130800120.
- Long-chain acyl-CoA <=> Wax ester (R09474, EC 2.3.1.20). Catalysed by diacylglycerol/phytol O-acyltransferase: 130797236, 130823738.
- Long-chain acyl-CoA => Long-chain alcohol. Long-chain acyl-CoA + 2 NADPH + 2 H+ <=> Long-chain alcohol + 2 NADP+ + CoA (R10104, EC 1.2.1.84). Catalysed by alcohol-forming fatty acyl-CoA reductase: 130821225, 130824347, 130827541, 130812605, 130816092, 130816093.
